Biotin biosynthesis in Halopseudomonas bauzanensis

Class: Cofactor biosynthesis. Proteins placed by automatic annotation (unreviewed entries).

Sub-pathway: 7,8-diaminononanoate from 8-amino-7-oxononanoate (SAM route)
Step 1 of 1: adenosylmethionine--8-amino-7-oxononanoate transaminase (EC 2.6.1.62). Genes: bioA (SAMN04487855_3355, A0A1H9WK92)
  (8S)-8-amino-7-oxononanoate + S-adenosyl-L-methionine = S-adenosyl-4-methylsulfanyl-2-oxobutanoate + (7R,8S)-7,8-diammoniononanoate [RHEA:16861]

Sub-pathway: biotin from 7,8-diaminononanoate
Step 1 of 2: dethiobiotin synthase (EC 6.3.3.3). Genes: bioD (SAMN04487855_3222, A0A031M5N0)
  (7R,8S)-7,8-diammoniononanoate + CO2 + ATP = (4R,5S)-dethiobiotin + ADP + phosphate + 3 H(+) [RHEA:15805]
Step 2 of 2: biotin synthase (EC 2.8.1.6). Genes: bioB (SAMN04487855_3218, A0A031M789)
  (4R,5S)-dethiobiotin + (sulfur carrier)-SH + 2 reduced [2Fe-2S]-[ferredoxin] + 2 S-adenosyl-L-methionine = (sulfur carrier)-H + biotin + 2 5'-deoxyadenosine + 2 L-methionine + 2 oxidized [2Fe-2S]-[ferredoxin] [RHEA:22060]

Not placed at a step:
Member: malonyl-[acyl-carrier protein] O-methyltransferase (EC 2.1.1.197). Genes: bioC (SAMN04487855_3221, A0A031M8Y5)
  malonyl-[ACP] + S-adenosyl-L-methionine = malonyl-[ACP] methyl ester + S-adenosyl-L-homocysteine [RHEA:17105]
Member: 8-amino-7-oxononanoate synthase (EC 2.3.1.47). Genes: bioF (SAMN04487855_3219, A0A031M7D1)
  6-carboxyhexanoyl-[ACP] + L-alanine + H(+) = (8S)-8-amino-7-oxononanoate + holo-[ACP] + CO2 [RHEA:42288]
